EMBL GEMs Rhodopseudomonas palustris JSC 3b: NAD Metabolism
Organism: Rhodopseudomonas palustris JSC 3b
4 reactions and 2 genes.
The model file names no subsystems; reactions are grouped by the subsystem or pathway that their identifiers have in BiGG, VMH, KEGG or MetaCyc, so a group may be only a fragment of its pathway.

- ATP + Deamino-NAD+ + L-Glutamine + H2O -> AMP + L-Glutamate + H+ + NAD+ + Diphosphate in the cytosol. Nicotinate-mononucleotide adenylyltransferase (EC 6.3.5.1), encoded by WP_027277799.1.
- H2O + NMN -> Phosphate + N Ribosylnicotinamide C11H15N2O5 in the cytosol. Nicotinamide ribonucleotide phosphohydrolase (EC 3.1.3.5), encoded by WP_027279129.1.
- ATP + Nicotinate D-ribonucleoside -> ADP + H+ + Nicotinate D-ribonucleotide in the cytosol. Nicotinate D-ribonucleotide synthase (ATP) (EC 2.7.1.173), encoded by WP_027279129.1.
- H2O + Nicotinate D-ribonucleotide -> Phosphate + Nicotinate D-ribonucleoside in the cytosol. 5'-nucleotidase (EC 3.1.3.5), no gene assigned.